Organism: Flavobacterium terrae. Proteins placed by automatic annotation (unreviewed entries).

Member: glycine hydroxymethyltransferase (EC 2.1.2.1). Genes: glyA (SAMN05444363_2133, A0A1M6F4R3)
  (6R)-5,10-methylene-5,6,7,8-tetrahydrofolate + glycine + H2O = (6S)-5,6,7,8-tetrahydrofolate + L-serine [RHEA:15481]
Member: methylenetetrahydrofolate reductase (NADH) (EC 1.5.1.54); methylenetetrahydrofolate reductase [NAD(P)H] (EC 1.5.1.20). Genes: SAMN05444363_0882 (A0A1M6BQ12)
  (6S)-5-methyl-5,6,7,8-tetrahydrofolate + NAD(+) = (6R)-5,10-methylene-5,6,7,8-tetrahydrofolate + NADH + H(+) [RHEA:19821]
Member: methenyltetrahydrofolate cyclohydrolase (EC 3.5.4.9); methylenetetrahydrofolate dehydrogenase (NADP(+)) (EC 1.5.1.5). Genes: folD (SAMN05444363_1310, A0A1M6D8Y6)
  (6R)-5,10-methenyltetrahydrofolate + H2O = (6R)-10-formyltetrahydrofolate + H(+) [RHEA:23700]
  (6R)-5,10-methylene-5,6,7,8-tetrahydrofolate + NADP(+) = (6R)-5,10-methenyltetrahydrofolate + NADPH [RHEA:22812]

Pathway: tetrahydrofolate interconversion (one-carbon metabolism) in Flavobacterium terrae.
